Organism: Coffea canephora
Source: MapMan bin assignment (PLAZA 5.0)

Genes assigned to this bin (1):
- Cc06_g10870

MapMan bin: Cell cycle organisation > mitosis and meiosis > meiotic recombination > DNA strand exchange > HOP2-MND1 presynaptic filament stabilization complex > component MND1
Identifier: 13.3.5.4.5.1
Parent bin: Cell cycle organisation > mitosis and meiosis > meiotic recombination > DNA strand exchange > HOP2-MND1 presynaptic filament stabilization complex
